Dioxin degradation - Burkholderia thailandensis E254
KEGG pathway bthe00621
Organism: Burkholderia thailandensis E254 (Prokaryotes > Bacteria > Betaproteobacteria > Burkholderia)
The steps and any description are KEGG's general ones. This genome's genes are matched to them by orthology.
Class: Metabolism > Xenobiotics biodegradation and metabolism

Reactions:
  4-Hydroxy-2-oxopentanoate => Pyruvate + Acetaldehyde. Acetaldehyde + Pyruvate <=> 4-Hydroxy-2-oxopentanoate (R00750, EC 4.1.3.39). Catalysed by 4-hydroxy 2-oxovalerate aldolase: dmpG (BTN_5352).
  Acetaldehyde => Acetyl-CoA. Acetaldehyde + CoA + NAD+ <=> Acetyl-CoA + NADH + H+ (R00228, EC 1.2.1.10). Catalysed by acetaldehyde dehydrogenase: BTN_5351.
  2-Hydroxymuconate <=> gamma-Oxalocrotonate (R03966, EC 5.3.2.6). Catalysed by 4-oxalocrotonate tautomerase: dmpI (BTN_4519), dmpI (BTN_5113), BTN_5370.
